SLC36A3: predicted functional interactions
Reactome functional interaction network. Organism: Homo sapiens.

SLC36A3 has a predicted functional interaction (classifier score) with SLC36A2 (0.93).